Selenocompound metabolism - Pseudorhizobium flavum
KEGG pathway rfv00450
Organism: Pseudorhizobium flavum (Prokaryotes > Bacteria > Alphaproteobacteria > Pseudorhizobium)
Genes are placed on KEGG's reference pathway by orthology. The organism may not use every step.
Only part of this genome's gene assignments is listed here.
Class: Metabolism > Metabolism of other amino acids

Reactions
* L-Selenocysteine => L-Alanine + Hydrogen selenide. L-Selenocysteine + Reduced acceptor <=> Hydrogen selenide + L-Alanine + Acceptor (R03599, EC 4.4.1.16). Catalysed by cysteine desulfurase / selenocysteine lyase: RFYW14_01928.
* Selenate => Adenylyl selenate. ATP + Selenate <=> Diphosphate + Adenylyl selenate (R04929, EC 2.7.7.4). Catalysed by sulfate adenylyltransferase subunit 1: RFYW14_00944; sulfate adenylyltransferase subunit 2: RFYW14_00943.
* L-Selenocystathionine => Selenohomocysteine. L-Selenocystathionine + H2O <=> Selenohomocysteine + Ammonia + Pyruvate (R04941, EC 4.4.1.13). Catalysed by cysteine-S-conjugate beta-lyase: RFYW14_02127.
* Selenohomocysteine => L-Selenomethionine. Selenohomocysteine + 5-Methyltetrahydropteroyltri-L-glutamate <=> L-Selenomethionine + Tetrahydropteroyltri-L-glutamate (R09365, EC 2.1.1.13). Catalysed by 5-methyltetrahydrofolate--homocysteine methyltransferase: RFYW14_02276.
* L-Selenomethionine => Selenomethionyl-tRNA(Met). ATP + L-Selenomethionine + tRNA(Met) <=> AMP + Diphosphate + Selenomethionyl-tRNA(Met) (R04773, EC 6.1.1.10). Catalysed by methionyl-tRNA synthetase: RFYW14_01845.
* Selenite => Hydrogen selenide. Hydrogen selenide + 3 NADP+ + 3 H2O <=> Selenite + 3 NADPH + 5 H+ (R03596, EC 1.8.1.9). Catalysed by thioredoxin reductase (NADPH): RFYW14_02335, RFYW14_02650.
* Methylselenic acid => Methaneselenol. 2 NADPH + 2 H+ + Methylselenic acid <=> 2 NADP+ + 2 H2O + Methaneselenol (R09372, EC 1.8.1.9). Catalysed by thioredoxin reductase (NADPH): RFYW14_02335, RFYW14_02650.
